A pathway in Rattus norvegicus.

Interactions:
- Chylomicron => HDL (PMID 32198194)
- Chylomicron => Chylomicron remnant (catalysed by Lpl (itself stimulated by Apoc2 (itself catalysed by Apoa5)); PMID 32198194)
- Chylomicron remnant -> Lrp1 (dashed line; transport; PMID 32198194)
- Chylomicron remnant -> Ldlr (dashed line; transport; PMID 32198194)
- Lrp1 -> (Cholesterol, Triglyceride, Phospholipid) (dashed line; transport; PMID 22461740, 32198194)
- Ldlr -> (Cholesterol, Triglyceride, Phospholipid) (dashed line; transport; PMID 22461740, 32198194)
- Apoa5 -> Chylomicron increase (PMID 12655414)
- Chylomicron increase -> Hyperlipoproteinemia type V
- Lmf1 stimulates Lpl (catalysed by Sel1l; PMID 29100061)
- Lpl binds Gpihbp1 (PMID 29100061)
- Lpl -> VLDL increase (PMID 12655414)
- Gpihbp1 => Gpihbp1:Lpl complex (PMID 29100061)
- VLDL increase -> Hyperlipoproteinemia type V
- Familial hyperlipidemia -> Type V
- Type V -> Hyperlipoproteinemia type V
- Apoa5 -> VLDL increase (PMID 12655414)
- Cholesterol => HDL (catalysed by Lcat; PMID 28766509)
- HDL => VLDL (catalysed by CETP; PMID 26247089, 23055695, 24426196)
- HDL => IDL (catalysed by CETP; PMID 26247089, 23055695, 24426196)
- VLDL => IDL (catalysed by Gpihbp1:Lpl complex (itself stimulated by Apoc2 (itself catalysed by Apoa5)); PMID 26247089, 29100061)
- VLDL => HDL (catalysed by CETP; PMID 26247089, 23055695, 24426196)
- IDL -> Lrp1 (dashed line; transport; PMID 31676439)
- IDL => LDL (catalysed by Lipc; PMID 26247089, 24426196)
- IDL => HDL (catalysed by CETP; PMID 26247089, 23055695, 24426196)
- LDL -> Ldlr (dashed line; transport; PMID 31676439, 22461740)
- Lipoprotein => HDL (catalysed by Apoa2:Apoa4:Apoa1:Pltp complex; PMID 30249788, 30333156, 28766509, 32120838, 31462513)

Genes and proteins (14): Sel1l, Apoa2, Lrp1, Apoa4, Lipc, Apoa1, Lcat, Ldlr, Pltp, Lpl, Lmf1, Gpihbp1, Apoc2, Apoa5

Metabolites: Chylomicron, Chylomicron remnant, VLDL, Cholesterol, HDL, LDL, Lipoprotein, IDL, Triglyceride, Phospholipid

Pathway name: Familial hyperlipidemia type 5
Rattus norvegicus pathway, WikiPathways WP5112
This pathway was inferred from Homo sapiens pathway WP5112.gpml (WP5112_r141693) with a 86.0% conversion rate.
Classified as: disease pathway; familial hyperlipidemia; hyperlipoproteinemia type V; hepatocyte

Familial hyperlipidemias are classified according to the Fredrickson classification. Type V familial hyperlipidemia is also known as combined hyperlipidemia as it look like a combination of type I and type IV. In type V familial hyperlipidemia there is an increase in both chylomicrons and VLDL. Both of the lipoproteins are hydrolyzed by LPL. However, this is mainly caused by mutations in APOA5. APOA5 plays a role in stablizing the APOC2-LPL complex, which is needed to hydrolize VLDL and chylomicrons. Mutations in APOA5 would therefore lead to instability of this complex and less hydrolysis. Some cases have also shown a decrease in LPL itself, which was mostly linked to the VLDL increase.

Diagram labels: Hepatocyte; Legend; Gene/protein; Metabolite
References:
- Todur SP et al. (2013) Association of CETP and LIPC Gene Polymorphisms with HDL and LDL Sub-fraction Levels in a Group of Indian Subjects: A Cross-Sectional Study. Indian J Clin Biochem. PMID 24426196
- Go GW et al. (2012) Low-density lipoprotein receptor (LDLR) family orchestrates cholesterol homeostasis. Yale J Biol Med. PMID 22461740
- Nagasaka H et al. (2003) Two cases with transient lipoprotein lipase (LPL) activity impairment: evidence for the possible involvement of an LPL inhibitor. Eur J Pediatr. PMID 12655414
- Burnett JR et al. (1993) Familial Lipoprotein Lipase Deficiency . PMID 20301485
- Feingold KR (2000) Introduction to Lipids and Lipoproteins . PMID 26247089
- Boughanem H et al. (2020) Association between theAPOA2rs3813627 Single Nucleotide Polymorphism and HDL and APOA1 Levels Through BMI. Biomedicines. PMID 32120838
- Goldberg AS et al. (2012) Cholesteryl ester transfer protein inhibitors for dyslipidemia: focus on dalcetrapib. Drug Des Devel Ther. PMID 23055695
- Chait A et al. (2020) Remnants of the Triglyceride-Rich Lipoproteins, Diabetes, and Cardiovascular Disease. Diabetes. PMID 32198194
- Tosheska Trajkovska K et al. (2017) High-density lipoprotein metabolism and reverse cholesterol transport: strategies for raising HDL cholesterol. Anatol J Cardiol. PMID 28766509
- Huang A et al. (2018) Sexually Dimorphic Regulation of EET Synthesis and Metabolism: Roles of Estrogen. Front Pharmacol. PMID 30420806
- Liu M et al. (2019) N-terminal mutation of apoA-I and interaction with ABCA1 reveal mechanisms of nascent HDL biogenesis. J Lipid Res. PMID 30249788
- Wolska A et al. (2017) Apolipoprotein C-II: New findings related to genetics, biochemistry, and role in triglyceride metabolism. Atherosclerosis. PMID 29100061
- Obinata H et al. (2019) Identification of ApoA4 as a sphingosine 1-phosphate chaperone in ApoM- and albumin-deficient mice. J Lipid Res. PMID 31462513
- Lucero D et al. (2020) Interleukin 10 promotes macrophage uptake of HDL and LDL by stimulating fluid-phase endocytosis. Biochim Biophys Acta Mol Cell Biol Lipids. PMID 31676439
- Geller AS et al. (2018) Genetic and secondary causes of severe HDL deficiency and cardiovascular disease. J Lipid Res. PMID 30333156